L-lysine biosynthesis via AAA pathway in Penicillium solitum

Class: Amino-acid biosynthesis. Proteins placed by automatic annotation (unreviewed entries).

Sub-pathway: L-alpha-aminoadipate from 2-oxoglutarate
Step 1 of 5: homocitrate synthase (EC 2.3.3.14). Genes: PENSOL_c008G05777 (A0A1V6RC53)
  acetyl-CoA + 2-oxoglutarate + H2O = (2R)-homocitrate + CoA + H(+) [RHEA:12929]
Step 3 of 5: homoaconitate hydratase (EC 4.2.1.36). Genes: PENSOL_c006G03430 (A0A1V6RDJ8)
  (2R,3S)-homoisocitrate = cis-homoaconitate + H2O [RHEA:15485]

Sub-pathway: L-lysine from L-alpha-aminoadipate (fungal route)
Step 1 of 3: L-aminoadipate-semialdehyde dehydrogenase (EC 1.2.1.31); L-2-aminoadipate reductase (EC 1.2.1.95). Genes: PENSOL_c057G05637 (A0A1V6QPQ8)
  (S)-2-amino-6-oxohexanoate + NAD(+) + H2O = L-2-aminoadipate + NADH + 2 H(+) [RHEA:12308]
  (S)-2-amino-6-oxohexanoate + AMP + diphosphate + NADP(+) = L-2-aminoadipate + NADPH + ATP + H(+) [RHEA:46936]
  (S)-2-amino-6-oxohexanoate + NADP(+) + H2O = L-2-aminoadipate + NADPH + 2 H(+) [RHEA:12304]
Step 3 of 3: saccharopine dehydrogenase (NAD(+), L-lysine-forming) (EC 1.5.1.7). Genes: PENSOL_c001G03678 (A0A1V6RND8)
  L-saccharopine + NAD(+) + H2O = L-lysine + 2-oxoglutarate + NADH + H(+) [RHEA:12440]
